Organism: Salimicrobium flavidum. Proteins placed by automatic annotation (unreviewed entries).

Sub-pathway: UMP from uracil
Step 1 of 1: uracil phosphoribosyltransferase (EC 2.4.2.9). Genes: upp (SAMN05421687_102324, A0A1N7IVU0)
  UMP + diphosphate = 5-phospho-alpha-D-ribose 1-diphosphate + uracil [RHEA:13017]

Sub-pathway: UMP from uridine
Step 1 of 1: uridine/cytidine kinase (EC 2.7.1.48). Genes: udk (SAMN05421687_10144, A0A1N7II52)
  uridine + ATP = UMP + ADP + H(+) [RHEA:16825]
  cytidine + ATP = CMP + ADP + H(+) [RHEA:24674]

Pathway: UMP biosynthesis via salvage pathway (pyrimidine metabolism) in Salimicrobium flavidum.
